Lipoprotein biosynthesis (diacylglyceryl transfer) in Novipirellula galeiformis

Class: Protein modification. Proteins placed by automatic annotation (unreviewed entries).

Member: phosphatidylglycerol--prolipoprotein diacylglyceryl transferase (EC 2.5.1.145). Genes: lgt_1 (Pla52o_00410, A0A5C6CTX7)
  L-cysteinyl-[prolipoprotein] + a 1,2-diacyl-sn-glycero-3-phospho-(1'-sn-glycerol) = an S-1,2-diacyl-sn-glyceryl-L-cysteinyl-[prolipoprotein] + sn-glycerol 1-phosphate + H(+) [RHEA:56712]
